Organism: Dichanthelium oligosanthes
Source: PlantRegMap
Method: promoter scan with the factor's binding motif, no further support

Genes with the motif in their promoter (159):
Do000084.1, Do000253.1, Do000415.1, Do000520.1, Do000569.1, Do000702.1, Do000825.1, Do001480.1, Do002276.1, Do002650.1, Do002759.1, Do003001.1, Do003205.1, Do003240.1, Do003264.1, Do003311.1, Do003317.1, Do003510.1, Do003536.1, Do004075.1, Do004156.1, Do004217.1, Do004434.1, Do004558.1, Do004895.1,
Do005052.1, Do005094.1, Do005380.1, Do005490.1, Do005536.1, Do005595.1, Do006266.1, Do006338.1, Do006690.1, Do006840.1, Do006875.1, Do007173.1, Do007503.1, Do007550.1, Do007614.1, Do007982.1, Do008568.1, Do008826.1, Do009125.1, Do009392.1, Do009491.1, Do009632.1, Do009712.1, Do009765.1, Do010021.1,
Do010360.1, Do010408.1, Do011130.1, Do011137.1, Do011515.1, Do011844.1, Do011966.1, Do012725.1, Do012807.1, Do012825.1, Do012966.1, Do012996.1, Do013019.1, Do013200.1, Do013225.1, Do013353.1, Do014165.1, Do014452.1, Do014518.1, Do014695.1, Do014870.1, Do015010.1, Do015062.1, Do015217.1, Do015225.1,
Do015398.1, Do015581.1, Do015657.1, Do016103.1, Do016379.1, Do016742.1, Do016799.1, Do016855.1, Do016904.1, Do017299.1, Do017491.1, Do017691.1, Do017821.1, Do017829.1, Do017845.1, Do017902.1, Do017986.1, Do018227.1, Do018236.1, Do018423.1, Do018442.1, Do018871.1, Do018927.1, Do019120.1, Do019215.1,
Do019219.1, Do019596.1, Do019722.1, Do020230.1, Do020398.1, Do020525.1, Do021025.1, Do021040.1, Do021224.1, Do021394.1, Do022181.1, Do022504.1, Do022713.1, Do022962.1, Do022969.1, Do023375.1, Do023468.1, Do023751.1, Do023875.1, Do023948.1, Do024036.1, Do024140.1, Do024360.1, Do024628.1, Do024713.1,
Do024722.1, Do024947.1, Do024952.1, Do025247.1, Do025399.1, Do025436.1, Do025983.1, Do026280.1, Do026744.1, Do027099.1, Do027157.1, Do027331.1, Do027431.1, Do027536.1, Do027546.1, Do027596.1, Do027731.1, Do027790.1, Do027892.1, Do027894.1, Do028162.1, Do028173.1, Do028395.1, Do028510.1, Do028688.1,
Do028855.1, Do029116.1, Do029295.1, Do029333.1, Do029360.1, Do029430.1, Do029472.1, Do029674.1, Do029697.1

Regulon: Do011504.1 targets
